Carbohydrate-active enzymes of one genome, by CAZy family (JGI protein ids).
Glycoside Hydrolases (GH) in 209 proteins; GlycosylTransferases (GT) in 101 proteins; Polysaccharide Lyases (PL) in 7 proteins; Carbohydrate Esterases (CE) in 21 proteins; Auxiliary Activitys (AA) in 43 proteins; Carbohydrate-Binding Modules (CBM) in 51 proteins

GH1
  6030
  6920
  3278
  7066
GH2
  6351
  8703
  4386
GH3
  2218
  7863
  6862
  21
  5276
  5955
  3097
  9096
  8717
  2229
  6554
  3522
GH5
  3475
  8661
  5676
  8078
  8516
  4404
GH5+CBM1
  8484
  8871
GH6
  7546
GH7
  4365
  3675
GH7+CBM1
  8872
  6743
GH10
  4878
GH10+CBM1
  9030
GH11
  8887
  3277
  3168
GH12
  7968
  3523
  2954
GH13
  982
  264
  5556
  4936
  7006
  3197
  3553
  3911
  981
  1151
GH13+CBM20
  4187
  5292
GH13+GH133
  8201
GH13+GT5
  6225
  949
  3198
GH15
  8607
  1764
  3734
GH15+CBM20
  4937
  4188
  6362
GH16
  1005
  2861
  2865
  546
  8567
  5236
  6939
  5715
  1243
  7915
  8283
  3118
GH17
  7413
  177
  8908
  3250
  2358
GH18
  413
  714
  1757
  3472
  5905
  4501
  5506
  8138
  377
  386
GH18+CBM18+GH18
  5511
GH18+CBM19
  3420
GH20
  4181
  122
GH25
  263
  8738
  8293
GH27
  561
  6639
GH27+CBM13
  2846
GH28
  5666
  1633
  5286
GH30
  295
GH30+CBM1
  1077
GH31
  8100
  4938
  6932
  416
  3717
GH32
  4234
GH35
  3634
  7124
  6886
GH36
  1777
  1783
  4764
GH37
  5249
GH38
  5617
GH39
  6581
GH43
  6192
  6746
  1268
  6821
  91
  5707
  1197
  3795
GH43+CBM35
  1649
GH43+CBM91
  6819
  9103
  6360
GH43+CBMnc
  1124
GH47
  4287
  8906
  4930
  3647
  7086
GH51
  6758
  7551
  1332
GH54+CBM42
  4409
GH55
  8994
  7096
  696
  4164
  5545
GH62
  1080
GH63
  6510
GH65
  3059
GH67
  2890
GH71
  218
  3838
  369
GH72
  8851
  6079
  4227
GH72+CBM43
  1090
  8911
  3720
GH74+CBM1
  1752
GH75
  6772
  3405
  1794
  2848
GH76
  3255
  3103
  8250
  3179
  6601
  6342
  4189
GH81
  8004
GH89
  8474
GH92
  7463
  9048
  5717
  2527
GH93
  3558
GH95
  653
GH105
  2062
  1211
  6283
GH114
  5582
GH115
  3380
GH125
  1481
GH127
  7646
GH128
  8578
GH131
  1358
GH132
  7145
  3456
GH134
  1767
  8268
GH135
  5583
  1791
GH154
  3665
GH162
  6918
GH184
  297
GHnc
  1050
  3908
  4618
  8751
GT1
  232
  979
  4041
  3662
  5239
GT2
  2953
  701
  180
  3556
  1148
  6169
  2412
  4081
  7279
  4270
  5823
  1149
  1879
  1807
GT3
  517
GT4
  5984
  6859
  6563
  7750
  2782
  5580
GT8
  7887
  1625
  6751
  1729
GT15
  2551
  2690
  491
GT20
  5367
  3834
  8962
  1998
  3309
  2883
  3835
GT21
  2283
GT22
  7152
  4853
  5187
  2122
GT24
  4027
GT31
  6684
  4940
  5266
GT32
  2377
  6880
  1809
  6445
  1695
  8274
  1692
GT33
  9065
GT34
  4993
  1181
GT35
  7247
GT39
  5441
  7675
  68
GT41
  8097
GT48
  8910
GT50
  4388
GT57
  5567
  1488
GT58
  2674
GT59
  930
GT62
  1407
  4126
  4623
GT66
  62
GT69
  395
  1694
  792
GT71
  6470
  5283
  2772
  1944
GT76
  5038
GT90
  7914
  7885
  7874
GTnc
  8284
  6770
  6188
  5517
  1946
  1536
  1711
  1660
  7283
  1573
  637
  1514
  8232
PL1
  4200
  2521
PL3
  196
PL4
  6835
  1923
PL20
  206
  2568
CE1
  8476
  4279
CE4
  2622
  4917
CE5
  1988
  8472
CE5+CBM1
  3262
CE8
  5562
  269
  268
CE8+CE8+CE8+CE8
  1745
CE9
  25
CE12
  6179
CE15
  9087
CE16
  4180
  4168
CEnc
  4178
AA1
  383
  1561
  1562
  6972
  3111
AA2
  9026
  4851
AA3
  8778
  4089
  2060
  1170
  6343
  1492
  6286
  287
  4140
  2993
  3137
  6298
  5604
  614
  24
AA6
  8135
AA7
  4766
AA8+AA3
  4228
  1568
AA9
  7291
  4726
  2910
  1225
  1963
AA9+CBM1
  250
  2950
AA11
  463
  8809
  2941
AA13
  3560
AA13+CBM20
  6787
AA16
  7098
AAnc
  1940
CBM1+CE16
  4167
CBM1+CEnc
  3011
CBM1+GH5
  1768
CBM1+GH6
  3112
CBM1+GH62
  3010
CBM14
  687
CBM18
  8282
CBM18+CBM18+GH18
  7293
  1053
CBM18+CE4+CBM18
  8756
CBM18+GH16
  3953
CBM21
  1301
CBM32+AA5
  1590
CBM48
  5778
CBM48+GH13
  2528
CBM50+CBM50
  6992
CBM50+CBM50+CBM50
  7292
  1051
  713
CBM50+CBM50+CBM50+CBM50
  4502
CBM63
  2431
CBM87+CE18
  5581
CBMnc
  6471

The entry described above is Aspergillus clavatus NRRL 1 (Aspcl1).